# Mismatch repair - Shewanella dokdonensis
KEGG pathway sdk03430
Organism: Shewanella dokdonensis (Prokaryotes > Bacteria > other Gammaproteobacteria > Shewanella)
The steps and any description are KEGG's general ones. This genome's genes are matched to them by orthology.
Class: Genetic Information Processing > Replication and repair

[Genes]
- mutS (KHX94_15785): DNA mismatch repair protein MutS [K03555]
- KHX94_06010: DEAD/DEAH box helicase [K03657; EC 5.6.2.4]
- sbcB (KHX94_00580): exodeoxyribonuclease I [K01141; EC 3.1.11.1]
- xseA (KHX94_16400): exodeoxyribonuclease VII large subunit [K03601; EC 3.1.11.6]
- xseB (KHX94_15560): exodeoxyribonuclease VII small subunit [K03602; EC 3.1.11.6]
- recJ (KHX94_13860): single-stranded-DNA-specific exonuclease RecJ [K07462; EC 3.1.-.-]
- ssb (KHX94_11625): single-stranded DNA-binding protein [K03111]
- holA (KHX94_14620): DNA polymerase III subunit delta [K02340; EC 2.7.7.7]
- KHX94_00310: 3'-5' exonuclease [K02342; EC 2.7.7.7]
- dnaQ (KHX94_19165): DNA polymerase III subunit epsilon [K02342; EC 2.7.7.7]
- KHX94_04640: DNA polymerase III subunit chi [K02339; EC 2.7.7.7]
- KHX94_10405: Dam family site-specific DNA-(adenine-N6)-methyltransferase [K06223; EC 2.1.1.72]
